Lipid metabolism > fatty acid biosynthesis > acetyl-CoA generation > plastidial pyruvate dehydrogenase complex
Capsicum annuum, MapMan bin assignment (PLAZA 5.0)

Identifier: 5.1.2.2
Parent bin: Lipid metabolism > fatty acid biosynthesis > acetyl-CoA generation
Child terms with annotated genes: Lipid metabolism > fatty acid biosynthesis > acetyl-CoA generation > plastidial pyruvate dehydrogenase complex > E1 pyruvate dehydrogenase subcomplex (4); Lipid metabolism > fatty acid biosynthesis > acetyl-CoA generation > plastidial pyruvate dehydrogenase complex > dihydrolipoamide acetyltransferase component E2 (3); Lipid metabolism > fatty acid biosynthesis > acetyl-CoA generation > plastidial pyruvate dehydrogenase complex > dihydrolipoamide dehydrogenase component E3 (1)

Lipid metabolism > fatty acid biosynthesis > acetyl-CoA generation > plastidial pyruvate dehydrogenase complex > E1 pyruvate dehydrogenase subcomplex (4):
CAN.G68.10, CAN.G1591.4, CAN.G880.3, CAN.G57.3

Lipid metabolism > fatty acid biosynthesis > acetyl-CoA generation > plastidial pyruvate dehydrogenase complex > dihydrolipoamide acetyltransferase component E2 (3):
CAN.G381.3, CAN.G656.25, CAN.G342.3

Lipid metabolism > fatty acid biosynthesis > acetyl-CoA generation > plastidial pyruvate dehydrogenase complex > dihydrolipoamide dehydrogenase component E3 (1):
- CAN.G1715.13
